Multi-process regulation > Rop-GTPase regulatory system > RopGEF guanine nucleotide exchange factor activities > exchange factor (PRONE)
Cardamine hirsuta, MapMan bin assignment (PLAZA 5.0)

Identifier: 27.4.3.1
Parent bin: Multi-process regulation > Rop-GTPase regulatory system > RopGEF guanine nucleotide exchange factor activities

Genes assigned to this bin (14):
- CARHR091290
- CARHR294160
- CARHR211350
- CARHR042370
- CARHR074630
- CARHR165720
- CARHR100930
- CARHR286960
- CARHR193340
- CARHR248560
- CARHR000650
- CARHR141170
- CARHR218730
- CARHR207280
